CoA synthesis in Bradyrhizobium japonicum USDA 110
Subsystem of AGORA2 Bradyrhizobium japonicum USDA 110, a genome-scale metabolic model of Bradyrhizobium japonicum USDA 110, version 2.01. It holds 11 reactions and 15 genes.

reaction | equation | compartment | EC | gene rule | PMID
acyl-carrier protein synthase | apoprotein + CoA => acyl carrier protein + H+ + adenosine 3,5-bismonophosphate(4-) | cytosol | 2.7.8.7 | acpS | -
3-methyl-2-oxobutanoate hydroxymethyltransferase | 3-methyl-2-oxobutanoate + H2O + 5,10-Methylenetetrahydrofolate => 2-Dehydropantoate + 5,6,7,8-Tetrahydrofolate | cytosol | 2.1.2.11 | 224911.5.4057.peg | -
2-dehydropantoate 2-reductase | 2-Dehydropantoate + H+ + NADPH => NADP+ + (R)-Pantoate | cytosol | 1.1.1.169 | 224911.5.110.peg or 224911.5.128.peg or 224911.5.3139.peg or 224911.5.4671.peg or 224911.5.606.peg or 224911.5.6536.peg | -
pantothenate synthase | beta-alanine + ATP + (R)-Pantoate => AMP + H+ + (R)-Pantothenate + Diphosphate | cytosol | 6.3.2.1 | 224911.5.2034.peg or 224911.5.5246.peg | -
Pantothenate Kinase | ATP + (R)-Pantothenate => D-4-Phosphopantothenate + ADP + H+ | cytosol | 2.7.1.33 | 224911.5.676_7.peg | -
Phosphopantothenate-Cysteine Ligase | D-4-Phosphopantothenate + ATP + L-cysteine => N-((R)-4-Phosphopantothenoyl)-L-cysteine + AMP + H+ + Diphosphate | cytosol | 6.3.2.-, 6.3.2.5 | coaBC | -
Phosphopantothenoylcysteine Decarboxylase | N-((R)-4-Phosphopantothenoyl)-L-cysteine + H+ => CO2 + Pantetheine 4-phosphate | cytosol | 4.1.1.36 | 224911.5.783.peg | -
Phosphopantetheine Adenylyltransferase (Ec 2.7.7.3) | ATP + H+ + Pantetheine 4-phosphate => Dephospho-CoA + Diphosphate | cytosol | - | 224911.5.4763_15.peg | -
Dephospho Coenzyme A Kinase | ATP + Dephospho-CoA => ADP + CoA + H+ | cytosol | 2.7.1.24 | 224911.5.659_12.peg | -
ATP:Pantothenate 4-Phosphotransferase | ATP + pantetheine <=> ADP + H+ + Pantetheine 4-phosphate | cytosol | 2.7.1.33 | 224911.5.676_7.peg | -
(R)-4-Phosphopantothenate:L-Cysteine Ligase Ec:6.3.2.5 | D-4-Phosphopantothenate + CTP + L-cysteine => N-((R)-4-Phosphopantothenoyl)-L-cysteine + CMP + H+ + Diphosphate | cytosol | 6.3.2.5 | 224911.5.783.peg | -